A KEGG organism pathway
Organism: Pelagerythrobacter marinus (Prokaryotes > Bacteria > Alphaproteobacteria > Pelagerythrobacter)
The steps and any description are KEGG's general ones. This genome's genes are matched to them by orthology.
Only part of this genome's gene assignments is listed here.

[Reactions]
UDP-glucose <=> UDP-glucuronate. UDP-glucose + H2O + 2 NAD+ <=> UDP-glucuronate + 2 NADH + 2 H+ (R00286, EC 1.1.1.22). Catalysed by UDPglucose 6-dehydrogenase: NCF86_01765.
D-Glucose 1-phosphate => UDP-glucose. UTP + D-Glucose 1-phosphate <=> Diphosphate + UDP-glucose (R00289, EC 2.7.7.9). Catalysed by UTP--glucose-1-phosphate uridylyltransferase: NCF86_13400.
D-Glucuronate <=> D-Fructuronate (R01482, EC 5.3.1.12). Catalysed by glucuronate isomerase: uxaC (NCF86_14185), uxaC (NCF86_15840).
D-Fructuronate <=> D-Mannonate. D-Mannonate + NAD+ <=> D-Fructuronate + NADH + H+ (R02454, EC 1.1.1.57). Catalysed by fructuronate reductase: NCF86_14190.
D-Galacturonate <=> D-Tagaturonate (R01983, EC 5.3.1.12). Catalysed by glucuronate isomerase: uxaC.
D-Altronate => 2-Dehydro-3-deoxy-D-gluconate. D-Altronate <=> 2-Dehydro-3-deoxy-D-gluconate + H2O (R01540, EC 4.2.1.7). Catalysed by altronate hydrolase: NCF86_14180, NCF86_15845.
4-Deoxy-L-threo-hex-4-enopyranuronate <=> 5-Dehydro-4-deoxy-D-glucuronate (R13196, EC 4.2.99.25). Catalysed by unsaturated pyranuronate lyase: NCF86_09615.
2-Dehydro-3-deoxy-D-gluconate <=> (4S)-4,6-Dihydroxy-2,5-dioxohexanoate. 2-Dehydro-3-deoxy-D-gluconate + NAD+ <=> (4S)-4,6-Dihydroxy-2,5-dioxohexanoate + NADH + H+ (R01542, EC 1.1.1.127). Catalysed by 2-dehydro-3-deoxy-D-gluconate 5-dehydrogenase: kduD (NCF86_14125).
D-Ribulose 5-phosphate <=> D-Xylulose 5-phosphate (R01529, EC 5.1.3.1). Catalysed by ribulose-phosphate 3-epimerase: rpe (NCF86_13240).

The pathway described above: Pentose and glucuronate interconversions - Pelagerythrobacter marinus
KEGG pathway pmas00040
Class: Metabolism > Carbohydrate metabolism
